# Coenzyme metabolism > phylloquinone biosynthesis > 2-phytyl-1,4-naphthoquinone methyltransferase (MenG)

Organism: Vanilla planifolia
Source: MapMan bin assignment (PLAZA 5.0)

Genes assigned to this bin (1):
- HPP92_001301

Identifier: 7.14.8
Parent bin: Coenzyme metabolism > phylloquinone biosynthesis
